MapMan bin: Protein translocation > chloroplast > inner envelope Sec2 post-import insertion system > component SecA2
Species: Spirodela polyrhiza
Database: MapMan bin assignment (MapMan store resource 545)
Identifier: 23.1.4.1
Parent bin: Protein translocation > chloroplast > inner envelope Sec2 post-import insertion system

Genes assigned to this bin (1):
- spipo4g0098000
